5-methoxycarbonylmethyl-2-thiouridine-tRNA biosynthesis in Passerina amoena

Class: tRNA modification. Proteins placed by automatic annotation (unreviewed entries).

Other members. Genes: Elp4 (PASAMO_R12565, A0A852D173), Urm1 (PASAMO_R03539, A0A852D916), Elp6 (PASAMO_R05697, A0A852DAI9), Elp2 (PASAMO_R00135, A0A852DE25)
